Organism: Mus musculus (translated from human by orthology)
Modification: phosphorylation

Substrates and sites (the sources may list a subunit or partner of the modifying enzyme):
- Kif2a: Thr245 [PhosphoSite]
- Map2k3: Ser218 [HPRD, PhosphoSite, phosphoELM]; Thr222 [HPRD, PhosphoSite, phosphoELM]
- Map2k4: Ser255 [HPRD, PhosphoNetworks, PhosphoSite, SIGNOR, phosphoELM; PMID 15328343, 9003778]; Thr259 [HPRD, KEA, PhosphoNetworks, PhosphoSite, SIGNOR, phosphoELM; PMID 11053428, 15911620, 16000309, 9162092, 10727406]
- [this protein]: Thr278 [HPRD, KEA, PhosphoSite, RLIMS-P, SIGNOR, phosphoELM; PMID 11053428, 27213454]; Ser282 [HPRD, KEA, PhosphoSite, SIGNOR, phosphoELM; PMID 11053428]
- Pak1: Ser204 [PhosphoSite, REACH, SIGNOR, Sparser; PMID 30664689]
- Pin1: Ser140 [PhosphoSite, REACH, SIGNOR, Sparser; PMID 22566623, 25519816, 25766872, 27618008, 28018099, 28426725, 28617332, 31861908, 32258027, 32296699, 33045253, 34052323]
- Prkaa1: Thr183 [PhosphoSite]

Enzyme: Map3k11
Protein name: Mitogen-activated protein kinase kinase kinase 11